Organism: Certhia brachydactyla. Proteins placed by automatic annotation (unreviewed entries).

Sub-pathway: L-serine from 3-phospho-D-glycerate
Step 1 of 3: phosphoglycerate dehydrogenase (EC 1.1.1.95). Genes: Phgdh (CERBRA_R00751, A0A7L1WC86)
  (2R)-3-phosphoglycerate + NAD(+) = 3-phosphooxypyruvate + NADH + H(+) [RHEA:12641]
Step 2 of 3: phosphoserine transaminase (EC 2.6.1.52). Genes: Psat1 (CERBRA_R01201, A0A7L1WGR6)
  O-phospho-L-serine + 2-oxoglutarate = 3-phosphooxypyruvate + L-glutamate [RHEA:14329]
Step 3 of 3: phosphoserine phosphatase (EC 3.1.3.3). Genes: Psph (CERBRA_R09670, A0A7L1W551)
  O-phospho-L-serine + H2O = L-serine + phosphate [RHEA:21208]
  O-phospho-D-serine + H2O = D-serine + phosphate [RHEA:24873]

Pathway: L-serine biosynthesis (amino-acid biosynthesis) in Certhia brachydactyla.
